Lipoprotein biosynthesis (signal peptide cleavage) in Nocardia huaxiensis

Class: Protein modification. Proteins placed by automatic annotation (unreviewed entries).

Other members. Genes: lspA (H0264_16655, A0A7D6ZRK0)
